Organism: Pseudomonas frederiksbergensis. Proteins placed by automatic annotation (unreviewed entries).

Sub-pathway: D-alanine from L-alanine
Step 1 of 1: alanine racemase (EC 5.1.1.1). Genes: BLL42_14725 (A0A1J0EM75), BK666_29605 (A0A423JMQ0)
  L-alanine = D-alanine [RHEA:20249]

Pathway: D-alanine biosynthesis (amino-acid biosynthesis) in Pseudomonas frederiksbergensis.
